# Fut7
Organism: Mus musculus (translated from human by orthology)
Identifier: Q11131
Protein name: Alpha-(1,3)-fucosyltransferase 7

Regulation collected from pathway and interaction resources:
1. Gata3 (Trans-acting T-cell-specific transcription factor GATA-3) represses transcription of Fut7 [ExTRI, NTNU.Curated, TRRUST, DoRothEA confidence D; PMID 17075044]
2. Tbx21 (T-box transcription factor TBX21) induces transcription of Fut7 [ExTRI, NTNU.Curated, TRRUST, DoRothEA confidence D; PMID 17075044]